One subsystem of EMBL GEMs Methyloligella halotolerans VKM B 2706, a genome-scale metabolic model of Methyloligella halotolerans VKM B 2706: 14 reactions and 13 genes.
The model file names no subsystems; reactions are grouped by the subsystem or pathway that their identifiers have in BiGG, VMH, KEGG or MetaCyc, so a group may be only a fragment of its pathway.

1. Adenosylhomocysteinase, EC 3.3.1.1
   S-Adenosyl-L-homocysteine + H2O <=> Adenosine + L-Homocysteine  (cytosol)
   Genes: WP_069094350.1

2. Methionine synthase, EC 2.1.1.13
   5-Methyltetrahydrofolate + L-Homocysteine => H+ + L-Methionine + 5,6,7,8-Tetrahydrofolate  (cytosol)
   Genes: WP_083226417.1

3. Methionine adenosyltransferase, EC 2.5.1.6
   ATP + H2O + L-Methionine => S-Adenosyl-L-methionine + Phosphate + Diphosphate  (cytosol)
   Genes: WP_069095928.1

4. Methionine oxidation (spontaneous)
   Hydrogen peroxide + L-Methionine => H2O + L-Methionine Sulfoxide  (cytosol)
   Genes: none (spontaneous)

5. L-methionine-S-oxide reductase, EC 1.8.4.14
   L-Methionine Sulfoxide + Reduced thioredoxin => H2O + L-Methionine + Oxidized thioredoxin  (cytosol)
   Genes: (WP_069094357.1 and WP_069094405.1) or (WP_069094405.1 and WP_069094689.1)

6. Methionine oxidation 2 (spontaneous)
   Hydrogen peroxide + L-Methionine => H2O + L-methionine-R-sulfoxide  (cytosol)
   Genes: none (spontaneous)

7. L-methionine-R-sulfoxide reductase, EC 1.8.4.14
   L-methionine-R-sulfoxide + Reduced thioredoxin => H2O + L-Methionine + Oxidized thioredoxin  (cytosol)
   Genes: (WP_069094357.1 and WP_083226665.1) or (WP_069094689.1 and WP_083226665.1)

8. METS, EC 2.1.1.13
   5-Methyltetrahydrofolate + L-Homocysteine => L-Methionine + 5,6,7,8-Tetrahydrofolate  (cytosol)
   Genes: WP_083226417.1

9. Homoserine O trans acetylase, EC 2.3.1.31
   Acetyl-CoA + L-Homoserine <=> CoA + O Acetyl L homoserine  (cytosol)
   Genes: WP_069094266.1 or WP_069094794.1 or (WP_069096044.1 and WP_069096082.1)

10. O acetylhomoserine  thiol  lyase, EC 2.5.1.49
   Hydrogen sulfide + O Acetyl L homoserine => Acetate + H+ + L-Homocysteine  (cytosol)
   Genes: WP_069094266.1

11. Homoserine O-succinyltransferase, EC 2.3.1.46
   L-Homoserine + Succinyl-CoA => CoA + O-Succinyl-L-homoserine  (cytosol)

12. O-succinylhomoserine lyase (L-cysteine), EC 2.5.1.48
   L-Cysteine + O-Succinyl-L-homoserine => L-Cystathionine + H+ + Succinate  (cytosol)
   Genes: WP_069094266.1 or WP_069096172.1

13. Cystathionine b-lyase, EC 4.4.1.8
   L-Cystathionine + H2O => L-Homocysteine + Ammonium + Pyruvate  (cytosol)
   Genes: WP_069093814.1

14. O-succinylhomoserine lyase (H2S), EC 2.5.1.48
   Hydrogen sulfide + O-Succinyl-L-homoserine => H+ + L-Homocysteine + Succinate  (cytosol)
   Genes: WP_069094266.1

Subsystem: Methionine Metabolism